MapMan bin: Polyamine metabolism > putrescine > synthesis > plastidial/nuclear pathway > agmatine iminohydrolase
Species: Cyanidioschyzon merolae
Database: MapMan bin assignment (Mercator4 X4, Ensembl Plants 39)
Identifier: 8.1.1.1.2
Parent bin: Polyamine metabolism > putrescine > synthesis > plastidial/nuclear pathway

Genes assigned to this bin (1):
- CYME_CML290C (hypothetical protein)
